# Cytoskeleton organisation > actin and tubulin folding > CCT chaperonin folding complex > subunit eta (CCT7)

Organism: Secale cereale
Source: MapMan bin assignment (PLAZA 5.0)

Genes assigned to this bin (1):
- GWHGASIY043377

Identifier: 20.3.1.7
Parent bin: Cytoskeleton organisation > actin and tubulin folding > CCT chaperonin folding complex
